# Selenocompound metabolism - Vibrio mimicus
KEGG pathway vmi00450
Organism: Vibrio mimicus (Prokaryotes > Bacteria > other Gammaproteobacteria > Vibrio)
The steps and any description are KEGG's general ones. This genome's genes are matched to them by orthology.
Class: Metabolism > Metabolism of other amino acids

[Reactions]
* L-Selenocysteine => L-Alanine + Hydrogen selenide. L-Selenocysteine + Reduced acceptor <=> Hydrogen selenide + L-Alanine + Acceptor (R03599, EC 4.4.1.16). Catalysed by cysteine desulfurase / selenocysteine lyase: AL543_17135.
* Selenate => Adenylyl selenate. ATP + Selenate <=> Diphosphate + Adenylyl selenate (R04929, EC 2.7.7.4). Catalysed by sulfate adenylyltransferase subunit 1: AL543_07660; sulfate adenylyltransferase subunit 2: AL543_07665.
* L-Selenocysteine => L-Selenocystathionine. O-Phosphorylhomoserine + L-Selenocysteine <=> L-Selenocystathionine + Orthophosphate (R04944, EC 2.5.1.48). Catalysed by cystathionine gamma-synthase: metB (AL543_08255).
* L-Selenocystathionine => Selenohomocysteine. L-Selenocystathionine + H2O <=> Selenohomocysteine + Ammonia + Pyruvate (R04941, EC 4.4.1.13). Catalysed by cysteine-S-conjugate beta-lyase: AL543_17655.
* Selenohomocysteine => L-Selenomethionine. Selenohomocysteine + 5-Methyltetrahydropteroyltri-L-glutamate <=> L-Selenomethionine + Tetrahydropteroyltri-L-glutamate (R09365, EC 2.1.1.13, 2.1.1.14). Catalysed by 5-methyltetrahydrofolate--homocysteine methyltransferase: AL543_11095; 5-methyltetrahydropteroyltriglutamate--homocysteine methyltransferase: AL543_00025, metE (AL543_17825).
* L-Selenomethionine => Selenomethionyl-tRNA(Met). ATP + L-Selenomethionine + tRNA(Met) <=> AMP + Diphosphate + Selenomethionyl-tRNA(Met) (R04773, EC 6.1.1.10). Catalysed by methionyl-tRNA synthetase: metG (AL543_14300).
* L-Selenocysteine => L-Selenocystathionine. O-Succinyl-L-homoserine + L-Selenocysteine <=> L-Selenocystathionine + Succinate (R04946, EC 2.5.1.48). Catalysed by cystathionine gamma-synthase: metB.
* Selenite => Hydrogen selenide. Hydrogen selenide + 3 NADP+ + 3 H2O <=> Selenite + 3 NADPH + 5 H+ (R03596, EC 1.8.1.9). Catalysed by thioredoxin reductase (NADPH): trxB (AL543_15220).
* Methylselenic acid => Methaneselenol. 2 NADPH + 2 H+ + Methylselenic acid <=> 2 NADP+ + 2 H2O + Methaneselenol (R09372, EC 1.8.1.9). Catalysed by thioredoxin reductase (NADPH): trxB.
